Pathway: Ribosome - Candidatus Ishikawaella capsulata
KEGG pathway icp03010
Organism: Candidatus Ishikawaella capsulata (Prokaryotes > Bacteria > Enterobacteria > Ishikawella)
Projected from a reference pathway through KEGG orthologs, so not all of it need apply to this organism.
Class: Genetic Information Processing > Translation

[Genes]
rpsA (ICMP_378): 30S ribosomal protein S1 [K02945]
rpsB (ICMP_205): 30S ribosomal protein S2 [K02967]
rpsC (ICMP_258): 30S ribosomal protein S3 [K02982]
rpsD (ICMP_276): 30S ribosomal protein S4 [K02986]
rpsE (ICMP_269): 30S ribosomal protein S5 [K02988]
rpsF (ICMP_172): 30S ribosomal protein S6 [K02990]
rpsG (ICMP_248): 30S ribosomal protein S7 [K02992]
rpsH (ICMP_266): 30S ribosomal protein S8 [K02994]
rpsI (ICMP_161): 30S ribosomal protein S9 [K02996]
rpsJ (ICMP_251): 30S ribosomal protein S10 [K02946]
rpsK (ICMP_275): 30S ribosomal protein S11 [K02948]
rpsL (ICMP_247): 30S ribosomal protein S12 [K02950]
rpsM (ICMP_274): 30S ribosomal protein S13 [K02952]
rpsN (ICMP_265): 30S ribosomal protein S14 [K02954]
rpsO (ICMP_295): 30S ribosomal protein S15 [K02956]
rpsP (ICMP_549): 30S ribosomal protein S16 [K02959]
rpsQ (ICMP_261): 30S ribosomal protein S17 [K02961]
rpsR (ICMP_171): 30S ribosomal protein S18 [K02963]
rpsS (ICMP_256): 30S ribosomal protein S19 [K02965]
rpsT (ICMP_314): 30S ribosomal protein S20 [K02968]
rpsU (ICMP_574): 30S ribosomal protein S21 [K02970]
rplA (ICMP_528): 50S ribosomal protein L1 [K02863]
rplB (ICMP_255): 50S ribosomal protein L2 [K02886]
rplC (ICMP_252): 50S ribosomal protein L3 [K02906]
rplD (ICMP_253): 50S ribosomal protein L4 [K02926]
rplE (ICMP_264): 50S ribosomal protein L5 [K02931]
rplF (ICMP_267): 50S ribosomal protein L6 [K02933]
rplL (ICMP_526): 50S ribosomal protein L7/L12 [K02935]
rplI (ICMP_170): 50S ribosomal protein L9 [K02939]
rplJ (ICMP_527): 50S ribosomal protein L10 [K02864]
rplK (ICMP_529): 50S ribosomal protein L11 [K02867]
rplM (ICMP_162): 50S ribosomal protein L13 [K02871]
rplN (ICMP_262): 50S ribosomal protein L14 [K02874]
rplO (ICMP_271): 50S ribosomal protein L15 [K02876]
rplP (ICMP_259): 50S ribosomal protein L16 [K02878]
rplQ (ICMP_278): 50S ribosomal protein L17 [K02879]
rplR (ICMP_268): 50S ribosomal protein L18 [K02881]
rplS (ICMP_546): 50S ribosomal protein L19 [K02884]
rplT (ICMP_414): 50S ribosomal protein L20 [K02887]
rplU (ICMP_157): 50S ribosomal protein L21 [K02888]
rplV (ICMP_257): 50S ribosomal protein L22 [K02890]
rplW (ICMP_254): 50S ribosomal protein L23 [K02892]
rplX (ICMP_263): 50S ribosomal protein L24 [K02895]
rplY (ICMP_586): 50S ribosomal protein L25 [K02897]
rpmA (ICMP_156): 50S ribosomal protein L27 [K02899]
rpmB (ICMP_650): 50S ribosomal protein L28 [K02902]
rpmC (ICMP_260): 50S ribosomal protein L29 [K02904]
rpmD (ICMP_270): 50S ribosomal protein L30 [K02907]
rpmE (ICMP_600): 50S ribosomal subunit protein L31 [K02909]
rpmF (ICMP_372): 50S ribosomal protein L32 [K02911]
rpmG (ICMP_649): 50S ribosomal protein L33 [K02913]
rpmH (ICMP_014): 50S ribosomal protein L34 [K02914]
rpmI (ICMP_413): 50S ribosomal protein L35 [K02916]
rpmJ (ICMP_273): 50S ribosomal protein L36 [K02919]
rrs (ICMP_282): 16S ribosomal RNA [K01977]
rrs (ICMP_663): 16S ribosomal RNA [K01977]
rrs (ICMP_029): 16S ribosomal RNA [K01977]
rrl (ICMP_032): 23S ribosomal RNA [K01980]
rrl (ICMP_283): 23S ribosomal RNA [K01980]
rrl (ICMP_662): 23S ribosomal RNA [K01980]
rrf (ICMP_661): 5S ribosomal RNA [K01985]
rrf (ICMP_284): 5S ribosomal RNA [K01985]
rrf (ICMP_033): 5S ribosomal RNA [K01985]
